# Integrated stress response (ISR) signaling pathway - Polymorphobacter sp. PAMC 29334
KEGG pathway poq04156
Organism: Polymorphobacter sp. PAMC 29334 (Prokaryotes > Bacteria > Alphaproteobacteria > Polymorphobacter)
Derived from the reference map by orthology, which does not show that the pathway is active here.
Only part of this genome's gene assignments is listed here.
Class: Cellular Processes > Cell growth and death

Genes:
dnaK (KZX46_04140): molecular chaperone DnaK [K04043]
groL (KZX46_15420): chaperonin GroEL [K04077; EC 5.6.1.7]
